SDC4
Organism: Macaca mulatta

Ligands in cell-cell communication lists:
1. ADAM12: listed by ConnectomeDB2025; inferred from the human pair; PMID 12509413
2. ANGPTL4: listed by ConnectomeDB2025; inferred from the human pair; PMID 29017031
3. CCL5 (C-C motif chemokine 5): listed by ConnectomeDB2025; inferred from the human pair; PMID 14637022
4. CCN1: listed by ConnectomeDB2025; inferred from the human pair; PMID 16275757
5. CXCL10 (C-X-C motif chemokine 10): listed by ConnectomeDB2025; inferred from the human pair; PMID 20484822
6. FGF2: listed by ConnectomeDB2025; inferred from the human pair; PMID 15226297, 8621465
7. FN1: listed by ConnectomeDB2025; inferred from the human pair; PMID 11731446
8. LAMA3: listed by ConnectomeDB2025; inferred from the human pair; PMID 11373281
9. MDK: listed by ConnectomeDB2025; inferred from the human pair; PMID 15226297, 8621465
10. PTN: listed by ConnectomeDB2025; inferred from the human pair; PMID 15226297
11. RSPO3: listed by ConnectomeDB2025; inferred from the human pair; PMID 21397842
12. TFPI (Tissue factor pathway inhibitor): listed by ConnectomeDB2025; inferred from the human pair; PMID 8621465
13. TGM2: listed by ConnectomeDB2025; inferred from the human pair; PMID 19398782
14. THBS1: listed by ConnectomeDB2025; inferred from the human pair; PMID 17879962
15. THY1 (Thy-1 membrane glycoprotein): listed by ConnectomeDB2025; inferred from the human pair; PMID 25216363